Lysine metabolism in Thiomicrospira microaerophila ASL8 2
Subsystem of EMBL GEMs Thiomicrospira microaerophila ASL8 2, a genome-scale metabolic model of Thiomicrospira microaerophila ASL8 2. It holds 6 reactions and 3 genes.
The model file names no subsystems; reactions are grouped by the subsystem or pathway that their identifiers have in BiGG, VMH, KEGG or MetaCyc, so a group may be only a fragment of its pathway.

1. Lysine oxygenase (LYSMO), EC 1.13.12.2
   L-Lysine + O2 → CO2 + H+ + H2O + 5-Aminopentanamide  (cytosol)

2. APENTAMAH, EC 3.5.1.30
   H2O + 5-Aminopentanamide → 5-Aminopentanoate + Ammonia  (cytosol)

3. 5-aminopentanoate:2-oxoglutarate aminotransferase (APTNAT), EC 2.6.1.48
   2-Oxoglutarate + 5-Aminopentanoate ⇌ L-Glutamate + 5-Oxopentanoate  (cytosol)

4. Glutarate-semialdehyde:NAD+ oxidoreductase (OXPTNDH), EC 1.2.1.20
   H2O + Nicotinamide adenine dinucleotide + 5-Oxopentanoate → 2 H+ + Nicotinamide adenine dinucleotide - reduced + Glutarate  (cytosol)
   Genes: WP_044409454.1 or WP_044413819.1

5. Glutaryl-CoA synthetase (GLCOAS), EC 6.2.1.6
   ATP + Coenzyme A + Glutarate → ADP + Phosphate + Glutaryl-CoA  (cytosol)
   Genes: WP_044412116.1

6. Glutaryl-CoA dehydrogenase (citosol) (GLUTCOADHc), EC 1.3.99.7
   Flavin adenine dinucleotide oxidized + H+ + Glutaryl-CoA → Crotonoyl-CoA + CO2 + Flavin adenine dinucleotide reduced  (cytosol)

Genes: WP_044412116.1, WP_044409454.1, WP_044413819.1